Myo-inositol degradation into D-glucuronate in Necator americanus

Class: Polyol metabolism. Proteins placed by automatic annotation (unreviewed entries).

Sub-pathway: D-glucuronate from myo-inositol
Step 1 of 1: inositol oxygenase (EC 1.13.99.1). Genes: NECAME_05559 (W2SG66)
  myo-inositol + O2 = D-glucuronate + H2O + H(+) [RHEA:23696]
